AGORA2 Acidaminococcus fermentans DSM 20731: Drug metabolism
Organism: Acidaminococcus fermentans DSM 20731
5 reactions and 3 genes.

- O2 [periplasm] + R788 (Fostamatinib) [periplasm] -> Carbon dioxide [periplasm] + proton [cytosol] + hydrogenphosphate [cytosol] + R406 [periplasm]. Glycerone Phosphate Phosphohydrolase (Fostamatinib), periplasmatic, no gene assigned.
- Chloramphenicol + proton + Nicotinamide adenine dinucleotide phosphate - reduced <-> Water + Nicotinamide adenine dinucleotide phosphate + Nitrosochloramphenicol in the cytosol. Chloramphenicol Microbiota nitroreduction, encoded by 591001.3.1730.peg or 591001.3.803.peg.
- Clonazepam + 3 proton + 3 Nicotinamide adenine dinucleotide phosphate - reduced <-> 7-Aminoclonazepam + 2 Water + 3 Nicotinamide adenine dinucleotide phosphate in the cytosol. Clonazepam Microbiota nitroreduction, encoded by 591001.3.1730.peg or 591001.3.803.peg.
- Gemcitabine + Water + proton -> 2,2-Difluorodeoxyuridine + Ammonium in the cytosol. Cytidine Deaminase (Gemcitabine), encoded by 591001.3.650.peg.
- 3 proton + 3 Nicotinamide adenine dinucleotide phosphate - reduced + Nitrazepam, Benzalin, Neozepam <-> 7-Amino Nitrozepam + 2 Water + 3 Nicotinamide adenine dinucleotide phosphate in the cytosol. Nitrazepam Microbiota nitroreduction, encoded by 591001.3.1730.peg or 591001.3.803.peg.

Genes: 591001.3.1730.peg, 591001.3.803.peg, 591001.3.650.peg